Organism: Limosilactobacillus rudii. Proteins placed by automatic annotation (unreviewed entries).

Other members. Genes: H5S09_11260 (A0A7W3UMX5)

Pathway: sucrose metabolism (glycan biosynthesis) in Limosilactobacillus rudii.
